Pathway: Diterpenoid biosynthesis - Pochonia chlamydosporia
KEGG pathway pchm00904
Organism: Pochonia chlamydosporia (Eukaryotes > Fungi > Ascomycetes > Sordariomycetes)
The steps and any description are KEGG's general ones. This genome's genes are matched to them by orthology.
Only part of this genome's gene assignments is listed here.
Class: Metabolism > Metabolism of terpenoids and polyketides

Reactions
Geranylgeranyl diphosphate <=> ent-Copalyl diphosphate (R02068, EC 5.5.1.13). Catalysed by ent-copalyl diphosphate/ent-kaurene synthase: VFPPC_09474.
ent-Copalyl diphosphate => ent-Kaurene. ent-Copalyl diphosphate <=> ent-Kaurene + Diphosphate (R05092, EC 4.2.3.19). Catalysed by ent-copalyl diphosphate/ent-kaurene synthase: VFPPC_09474.
ent-Kaurene => Kaur-16-en-18-ol. ent-Kaurene + [Reduced NADPH---hemoprotein reductase] + Oxygen <=> Kaur-16-en-18-ol + [Oxidized NADPH---hemoprotein reductase] + H2O (R06291, EC 1.14.14.86). Catalysed by ent-kaurene oxidase: VFPPC_09475.
Kaur-16-en-18-ol => Kaur-16-en-18-al. Kaur-16-en-18-ol + [Reduced NADPH---hemoprotein reductase] + Oxygen <=> Kaur-16-en-18-al + [Oxidized NADPH---hemoprotein reductase] + 2 H2O (R06292, EC 1.14.14.86). Catalysed by ent-kaurene oxidase: VFPPC_09475.
Kaur-16-en-18-al => Kaur-16-en-18-oic acid. Kaur-16-en-18-al + [Reduced NADPH---hemoprotein reductase] + Oxygen <=> Kaur-16-en-18-oic acid + [Oxidized NADPH---hemoprotein reductase] + H2O (R06293, EC 1.14.14.86). Catalysed by ent-kaurene oxidase: VFPPC_09475.
